Ethanolamine degradation in Xanthomonas theicola

Class: Amine and polyamine degradation. Proteins placed by automatic annotation (unreviewed entries).

Member: ethanolamine ammonia-lyase (EC 4.3.1.7). Genes: eutB (XthCFBP4691_16685, A0A2S6ZBN7), eutC (XthCFBP4691_16680, A0A2S6ZBZ2)
  ethanolamine = acetaldehyde + NH4(+) [RHEA:15313]
